Vitamin B2 metabolism in Methanosphaera stadtmanae DSM 3091
Subsystem of AGORA2 Methanosphaera stadtmanae DSM 3091, a genome-scale metabolic model of Methanosphaera stadtmanae DSM 3091, version 2.01. It holds 5 reactions and 5 genes.
Reactions are grouped by the subsystem they have in other AGORA2 strains.

reaction | equation | compartment | EC | gene rule | PMID
3,4-Dihydroxy-2-butanone-4-phosphate synthase | D-ribulose 5-phosphate(2-) → 3,4-dihydroxy-2-butanone 4-phosphate + Formate + proton | cytoplasm | 4.1.99.12 | 339860.6.172_6.peg | -
riboflavin synthase | 4-(1-D-Ribitylamino)-5-aminouracil + 3,4-dihydroxy-2-butanone 4-phosphate → 6,7-Dimethyl-8-(1-D-ribityl)lumazine + 2 Water + hydrogenphosphate | cytoplasm | 2.5.1.9 | 339860.6.1418_8.peg | -
diaminohydroxyphosphoribosylaminopyrimidine deaminase | 2,5-Diamino-6-hydroxy-4-(5-phosphoribosylamino)-pyrimidine + Water + proton → 5-Amino-6-(5-phosphoribosylamino)uracil + Ammonium | cytoplasm | 3.5.4.26 | (unknown gene and g.948.peg.125) or g.948.peg.86 | -
Riboflavin Kinase | ATP + Riboflavin → ADP + FMN + proton | cytoplasm | 2.7.1.26 | 339860.6.174_18.peg | -
FMN Adenylyltransferase | ATP + FMN + proton → Flavin adenine dinucleotide oxidized + Diphosphate | cytoplasm | 2.7.7.2 | - | -